Gluconeogenesis in Rhodophyticola CCM32

Genome GCF_004751985.1 (Alphaproteobacteria); 3 of 6 orthologous groups present.

- PpsA, Phosphoenolpyruvate synthase/pyruvate phosphate dikinase (COG0574; EC 2.7.9.1;EC 2.7.9.2): E2K80_RS09495 (WP_135374794.1, 840 aa)
- PckA, Phosphoenolpyruvate carboxykinase, ATP-dependent (COG1866; EC 4.1.1.49): E2K80_RS17440 (WP_135376154.1, 532 aa)
- SuhB, Archaeal fructose-1,6-bisphosphatase (COG0483; EC 3.1.3.11): E2K80_RS10050 (WP_135374889.1, 266 aa), E2K80_RS14750 (WP_135375682.1, 262 aa)
Not found in this genome: PckG (COG1274), Fbp (COG0158), FbpC (COG3855)
